Path2Models BMID000000141556: Limonene and pinene degradation
Organism: Bradyrhizobium sp. S23321
6 reactions and 7 genes.
The model assigns no subsystems; reactions are grouped by the KEGG pathway of their KEGG reaction, so a group may be only a fragment of its pathway. Arrows are two-way because the pipeline did not curate directions.

1. limonene 1,2-monooxygenase (MNXR16598_i), EC 1.14.13.107
   H2O + (4R)-limonene 1beta,2beta-epoxide + NAD(+) <-> H(+) + NADH(2-) + dioxygen + (4R)-limonene  (intracellular)
   Genes: S23_69110

2. limonene,NADPH:oxygen oxidoreductase (MNXR18846_i), EC 1.14.13.107
   H2O + (4R)-limonene 1beta,2beta-epoxide + NADP(+) <-> H(+) + dioxygen + NADPH + (4R)-limonene  (intracellular)
   Genes: S23_69110

3. (S)-limonene,NADH:oxygen oxidoreductase (MNXR18840_i), EC 1.14.13.107
   H2O + a (4S)-1,2-epoxymenth-8-ene + NAD(+) <-> H(+) + NADH(2-) + dioxygen + (4S)-limonene  (intracellular)
   Genes: S23_69110

4. (S)-limonene,NADPH:oxygen oxidoreductase (MNXR18842_i), EC 1.14.13.107
   H2O + NADP(+) + a (4S)-1,2-epoxymenth-8-ene <-> H(+) + dioxygen + NADPH + (4S)-limonene  (intracellular)
   Genes: S23_69110

5. trans-2-Methyl-5-isopropylhexa-2,5-dienoyl-CoA hydro-lyase (MNXR4971_i), EC 4.2.1.17
   3-Hydroxy-2,6-dimethyl-5-methylene-heptanoyl-CoA <-> trans-2-Methyl-5-isopropylhexa-2,5-dienoyl-CoA + H2O  (intracellular)
   Genes: S23_07750 or S23_15230 or S23_42830 or S23_49640 or S23_55820 or S23_58960

6. cis-2-Methyl-5-isopropylhexa-2,5-dienoyl-CoA hydro-lyase (MNXR1023_i), EC 4.2.1.17
   3-Hydroxy-2,6-dimethyl-5-methylene-heptanoyl-CoA <-> cis-2-Methyl-5-isopropylhexa-2,5-dienoyl-CoA + H2O  (intracellular)
   Genes: S23_07750 or S23_15230 or S23_42830 or S23_49640 or S23_55820 or S23_58960

Genes: S23_69110, S23_07750, S23_15230, S23_42830, S23_49640, S23_55820, S23_58960